Pathway: D-Amino acid metabolism - Borreliella valaisiana
KEGG pathway bvt00470
Organism: Borreliella valaisiana (Prokaryotes > Bacteria > Spirochaetota > Borreliella)
Genes are placed on KEGG's reference pathway by orthology. The organism may not use every step.
Class: Metabolism > Metabolism of other amino acids

Reactions:
L-Alanine <=> D-Alanine (R00401, EC 5.1.1.1). Catalysed by alanine racemase: P613_00795.
D-Glutamate => UDP-N-acetylmuramoyl-L-alanyl-D-glutamate. ATP + UDP-N-acetylmuramoyl-L-alanine + D-Glutamate <=> ADP + Orthophosphate + UDP-N-acetylmuramoyl-L-alanyl-D-glutamate (R02783, EC 6.3.2.9). Catalysed by UDP-N-acetylmuramoylalanine--D-glutamate ligase: P613_02965.
L-Glutamate <=> D-Glutamate (R00260, EC 5.1.1.3). Catalysed by glutamate racemase: P613_00500.

Other genes on the map:
P613_00995: D-alanyl-alanine synthetase
